Biosynthesis of unsaturated fatty acids - Candidatus Methylospira mobilis
KEGG pathway mmob01040
Organism: Candidatus Methylospira mobilis (Prokaryotes > Bacteria > other Gammaproteobacteria > Methylospira)
The steps and any description are KEGG's general ones. This genome's genes are matched to them by orthology.
Class: Metabolism > Lipid metabolism

Reactions
  Stearoyl-CoA => Oleoyl-CoA. Stearoyl-CoA + 2 Ferrocytochrome b5 + Oxygen + 2 H+ <=> Oleoyl-CoA + 2 Ferricytochrome b5 + 2 H2O (R02222, EC 1.14.19.1). Catalysed by stearoyl-CoA desaturase (Delta-9 desaturase): F6R98_05350.
  Palmitoyl-CoA => Palmitoleoyl-CoA. Palmitoyl-CoA + 2 Ferrocytochrome b5 + Oxygen + 2 H+ <=> Palmitoleoyl-CoA + 2 Ferricytochrome b5 + 2 H2O (R12173, EC 1.14.19.1). Catalysed by stearoyl-CoA desaturase (Delta-9 desaturase): F6R98_05350.
